Lysine biosynthesis in Stackebrandtia nassauensis DSM 44728

Genome GCF_000024545.1 (Actinomycetota); 11 of 12 orthologous groups present.

- MetL1, Aspartate kinase (COG0527; EC 2.7.2.4): SNAS_RS02450 (WP_013015779.1, 421 aa)
- Asd, Aspartate-semialdehyde dehydrogenase (COG0136; EC 1.2.1.11): SNAS_RS02455 (WP_013015780.1, 352 aa)
- DapA, 4-hydroxy-tetrahydrodipicolinate synthase (COG0329; EC 4.3.3.7): SNAS_RS03720 (WP_013016038.1, 311 aa), SNAS_RS20270 (WP_013019332.1, 307 aa), SNAS_RS21080 (WP_013019493.1, 299 aa), SNAS_RS30185 (WP_013021294.1, 303 aa), SNAS_RS30195 (WP_013021296.1, 317 aa)
- DapB, 4-hydroxy-tetrahydrodipicolinate reductase (COG0289; EC 1.17.1.8): SNAS_RS25270 (WP_041625167.1, 259 aa)
- DapD, Tetrahydrodipicolinate N-succinyltransferase (COG2171; EC 2.3.1.117): SNAS_RS27200 (WP_013020703.1, 307 aa)
- AbgB, N-acetyldiaminopimelate deacetylase (COG1473; EC 3.5.1.47): SNAS_RS03820 (WP_013016059.1, 391 aa), SNAS_RS08965 (WP_013017084.1, 429 aa), SNAS_RS11990 (WP_013017686.1, 430 aa), SNAS_RS24030 (WP_013020073.1, 396 aa)
- DapF, Diaminopimelate epimerase (COG0253; EC 5.1.1.7): SNAS_RS22575 (WP_013019785.1, 271 aa)
- LysA, Diaminopimelate decarboxylase (COG0019; EC 4.1.1.20): SNAS_RS18415 (WP_013018963.1, 388 aa), SNAS_RS27445 (WP_013020749.1, 468 aa)
- ARO8, 2-aminoadipate aminotransferase (COG1167; EC 2.6.1.39): SNAS_RS01460 (WP_013015580.1, 363 aa), SNAS_RS05345 (WP_013016363.1, 457 aa), SNAS_RS13305 (WP_013017948.1, 475 aa), SNAS_RS16365 (WP_013018556.1, 470 aa), SNAS_RS20580 (WP_013019394.1, 488 aa), SNAS_RS20650 (WP_013019407.1, 436 aa), SNAS_RS31800 (WP_013021614.1, 414 aa)
- LysX, LysW-2-aminoadipate ligase (COG0189; EC 6.3.2.43): SNAS_RS11950 (WP_013017678.1, 286 aa)
- Lys2b, 2-aminoadipate reductase (COG3320; EC 1.2.1.31): SNAS_RS33115 (WP_013019735.1, 1478 aa)
Not found in this genome: Saccharopine reductase (COG1748)
